RNA polymerase - Gemmata sp. SH-PL17
KEGG pathway ges03020
Organism: Gemmata sp. SH-PL17 (Prokaryotes > Bacteria > Planctomycetota > Gemmata)
Genes are placed on KEGG's reference pathway by orthology. The organism may not use every step.
Class: Genetic Information Processing > Transcription

Genes
  rpoB (VT84_09665): DNA-directed RNA polymerase subunit beta [K03043; EC 2.7.7.6]
  rpoC (VT84_09670): DNA-directed RNA polymerase subunit beta' [K03046; EC 2.7.7.6]
  rpoA_1 (VT84_05405): DNA-directed RNA polymerase subunit alpha [K03040; EC 2.7.7.6]
  rpoA_2 (VT84_31385): DNA-directed RNA polymerase subunit alpha [K03040; EC 2.7.7.6]
  rpoZ (VT84_32440): DNA-directed RNA polymerase subunit omega [K03060; EC 2.7.7.6]
